Organism: Neoundibacterium parvum. Proteins placed by automatic annotation (unreviewed entries).

Sub-pathway: D-alanine from L-alanine
Step 1 of 1: alanine racemase (EC 5.1.1.1). Genes: alr (EJN92_13585, A0A3Q9BU95)
  L-alanine = D-alanine [RHEA:20249]

Pathway: D-alanine biosynthesis (amino-acid biosynthesis) in Neoundibacterium parvum.
